EMBL GEMs Cyclobacterium halophilum IBRC M 10761: Valine, leucine and isoleucine degradation
Organism: Cyclobacterium halophilum IBRC M 10761
5 reactions and 3 genes.
The model file names no subsystems; reactions are grouped by the subsystem or pathway that their identifiers have in BiGG, VMH, KEGG or MetaCyc, so a group may be only a fragment of its pathway.

1. 3-hydroxyacyl-CoA dehydratase (3-hydroxyisobutyryl-CoA) (mitochondria) (ECOAH12), EC 4.2.1.17
   H2O + 2-Methylprop-2-enoyl-CoA -> (S)-3-Hydroxyisobutyryl-CoA  (cytosol)

2. 2 Methylprop 2 enoyl CoA  2 Methylbut 2 enoyl CoA (ECOAH9ir), EC 4.2.1.17
   H2O + Trans-2-Methylbut-2-enoyl-CoA <-> (S)-3-Hydroxy-2-methylbutyryl-CoA  (cytosol)
   Genes: WP_092175873.1

3. 3 hydroxyacyl CoA dehydrogenase  2 Methylacetoacetyl CoA (HACD9), EC 1.1.1.35
   NAD+ + (S)-3-Hydroxy-2-methylbutyryl-CoA <-> H+ + NADH + 2-Methyl-3-acetoacetyl-CoA  (cytosol)
   Genes: WP_092170831.1

4. 2-Methylacetyl-CoA thiolase (MACCOAT), EC 2.3.1.9
   CoA + 2-Methyl-3-acetoacetyl-CoA -> Acetyl-CoA + Propanoyl-CoA  (cytosol)
   Genes: WP_092170829.1

5. 2-oxoisovalerate dehydrogenase (acylating; 3-methyl-2-oxopentanoate) (OIVD3), EC 1.2.1.25
   (S)-3-Methyl-2-oxopentanoate + CoA + NAD+ -> CO2 + NADH + 2-Methylbutanoyl-CoA  (cytosol)